Fatty Acid Metabolism in Actinomadura formosensis NBRC 14204
Subsystem of EMBL GEMs Actinomadura formosensis NBRC 14204, a genome-scale metabolic model of Actinomadura formosensis NBRC 14204. It holds 9 reactions and 6 genes.
The model file names no subsystems; reactions are grouped by the subsystem or pathway that their identifiers have in BiGG, VMH, KEGG or MetaCyc, so a group may be only a fragment of its pathway.

- H+ + Nicotinamide adenine dinucleotide phosphate - reduced + O2 + Stearoyl-CoA (n-C18:0CoA) => 2 H2O + Nicotinamide adenine dinucleotide phosphate + Octadecenoyl-CoA (n-C18:1CoA) in the cytosol. Stearoyl CoA desaturase  n C180CoA   n C181CoA (EC 1.14.19.1), encoded by WP_067804493.1.
- ATP + 9 Coenzyme A + 7 Flavin adenine dinucleotide oxidized + 8 H2O + 8 Nicotinamide adenine dinucleotide + Octadecenoate (n-C18:1) => 9 Acetyl-CoA + AMP + 7 Flavin adenine dinucleotide reduced + 8 H+ + 8 Nicotinamide adenine dinucleotide - reduced + Diphosphate in the cytosol. FAO10, encoded by WP_067792750.1 and WP_067793983.1 and WP_067803063.1 and WP_067803122.1.
- ATP + 8 Coenzyme A + 6 Flavin adenine dinucleotide oxidized + 7 H2O + Hexadecenoate (n-C16:1) + 7 Nicotinamide adenine dinucleotide => 8 Acetyl-CoA + AMP + 6 Flavin adenine dinucleotide reduced + 7 H+ + 7 Nicotinamide adenine dinucleotide - reduced + Diphosphate in the cytosol. FAO11, encoded by WP_067792750.1 and WP_067793983.1 and WP_067803063.1 and WP_067803122.1.
- ATP + 9 Coenzyme A + 8 Flavin adenine dinucleotide oxidized + 8 H2O + 8 Nicotinamide adenine dinucleotide + Octadecanoate (n-C18:0) => 9 Acetyl-CoA + AMP + 8 Flavin adenine dinucleotide reduced + 8 H+ + 8 Nicotinamide adenine dinucleotide - reduced + Diphosphate in the cytosol. Fatty acid oxidation (octadecanoate), encoded by WP_067792750.1 and WP_067793983.1 and WP_067803063.1 and WP_067803122.1.
- Dodecanoate (n-C12:0) + 3 H+ + Malonyl-CoA + 2 Nicotinamide adenine dinucleotide phosphate - reduced => CO2 + Coenzyme A + H2O + 2 Nicotinamide adenine dinucleotide phosphate + Tetradecanoate (n-C14:0) in the cytosol. Fatty acid synthase  n C140 (EC 2.3.1.85), encoded by WP_067800462.1.
- ATP + 7 Coenzyme A + 6 Flavin adenine dinucleotide oxidized + 6 H2O + 6 Nicotinamide adenine dinucleotide + Tetradecanoate (n-C14:0) => 7 Acetyl-CoA + AMP + 6 Flavin adenine dinucleotide reduced + 6 H+ + 6 Nicotinamide adenine dinucleotide - reduced + Diphosphate in the cytosol. Fatty acid oxidation (tetradecanoate), encoded by WP_067792750.1 and WP_067793983.1 and WP_067803063.1 and WP_067803122.1.
- 3 H+ + Malonyl-CoA + 2 Nicotinamide adenine dinucleotide phosphate - reduced + Octadecanoate (n-C18:0) => CO2 + Coenzyme A + H2O + 2 Nicotinamide adenine dinucleotide phosphate + Arachidic acid in the cytosol. FAS200, no gene assigned.
- H2O + Phosphatidylethanolamine (dihexadecanoyl, n-C16:0) => 2-Acyl-sn-glycero-3-phosphoethanolamine (n-C16:0) + H+ + Hexadecanoate (n-C16:0) in the cytosol. PLIPA1E160 (EC 3.1.1.32), no gene assigned.
- ATP + 8 Coenzyme A + 7 Flavin adenine dinucleotide oxidized + 7 H2O + Hexadecanoate (n-C16:0) + 7 Nicotinamide adenine dinucleotide => 8 Acetyl-CoA + AMP + 7 Flavin adenine dinucleotide reduced + 7 H+ + 7 Nicotinamide adenine dinucleotide - reduced + Diphosphate in the cytosol. Fatty acid oxidation (n-C16:0), encoded by WP_067792750.1 and WP_067793983.1 and WP_067803063.1 and WP_067803122.1.

Genes: WP_067804493.1, WP_067792750.1, WP_067793983.1, WP_067803063.1, WP_067803122.1, WP_067800462.1